Pathway: Virion - Lassa virus and SFTS virus - Puntigrus tetrazona (Sumatra barb)
KEGG pathway ptet03273
Organism: Puntigrus tetrazona (Sumatra barb) (Eukaryotes > Animals > Fishes > Cypriniformes)
Genes are placed on KEGG's reference pathway by orthology. The organism may not use every step.
Class: Genetic Information Processing > Information processing in viruses

Genes:
dag1 (122327185): dystroglycan 1 [K06265]
tfr1b (122329880): transferrin receptor 1b [K06503]
tfr1a (122359995): transferrin receptor 1a [K06503]
122340934: lysosome-associated membrane glycoprotein 1-like [K06528]
lamp1a (122349871): lysosome-associated membrane glycoprotein 1a [K06528]
lamp1b (122352054): lysosome-associated membrane glycoprotein 1b [K06528]
nrp2a (122345921): neuropilin 2 [K06819]
nrp2b (122351594): neuropilin 2 [K06819]
122341490: myosin heavy chain 9/10/11/14 [K10352]
myh11a (122346540): myosin heavy chain 9/10/11/14 [K10352]
myh10 (122346735): myosin heavy chain 9/10/11/14 [K10352]
myh9a (122346736): myosin heavy chain 9/10/11/14 [K10352]
122346848: protocadherin delta 1 [K16498]
pcdh7b (122348613): protocadherin delta 1 [K16498]
pcdh7a (122350802): protocadherin delta 1 [K16498]
pcdh1a (122352938): protocadherin delta 1 [K16498]
pcdh20 (122353844): protocadherin delta 1 [K16498]
pcdh20l (122357700): protocadherin delta 1 [K16498]
pcdh1b (122357817): protocadherin delta 1 [K16498]
pcdh11 (122357840): protocadherin delta 1 [K16498]
